Cell cycle organisation > mitosis and meiosis > meiotic recombination > meiotic crossover > class I interference-sensitive crossover pathway > transverse filament protein of synaptonemal complex (ZYP1/ZIP1)
Miscanthus sinensis, MapMan bin assignment (PLAZA 5.0)

Identifier: 13.3.5.5.1.3
Parent bin: Cell cycle organisation > mitosis and meiosis > meiotic recombination > meiotic crossover > class I interference-sensitive crossover pathway

Genes assigned to this bin (6):
- Misin12G101300
- Misin12G101200
- MisinT483700
- Misin14G054800
- Misin12G101400
- Misin04G048800
